1,6-anhydro-N-acetylmuramate degradation in Sphaerochaeta globosa str. Buddy

Class: Amino-sugar metabolism. Proteins placed by automatic annotation (unreviewed entries).

Member: anhydro-N-acetylmuramic acid kinase (EC 2.7.1.170). Genes: anmK (SpiBuddy_2518, F0RSD0)
  1,6-anhydro-N-acetyl-beta-muramate + ATP + H2O = N-acetyl-D-muramate 6-phosphate + ADP + H(+) [RHEA:24952]
